A KEGG organism pathway
Organism: Allostella humosa (Prokaryotes > Bacteria > Alphaproteobacteria > Allostella)
The steps and any description are KEGG's general ones. This genome's genes are matched to them by orthology.

## Genes
rplA (STHU_08320): large subunit ribosomal protein L1 [K02863]
rplJ (STHU_08340): large subunit ribosomal protein L10 [K02864]
rplK (STHU_08310): large subunit ribosomal protein L11 [K02867]
rplM (STHU_27670): large subunit ribosomal protein L13 [K02871]
rplN (STHU_08530): large subunit ribosomal protein L14 [K02874]
rplO (STHU_08620): large subunit ribosomal protein L15 [K02876]
rplP (STHU_08500): large subunit ribosomal protein L16 [K02878]
rplQ (STHU_08680): large subunit ribosomal protein L17 [K02879]
rplR (STHU_08590): large subunit ribosomal protein L18 [K02881]
rplS (STHU_49430): large subunit ribosomal protein L19 [K02884]
rplB (STHU_08460): large subunit ribosomal protein L2 [K02886]
rplT (STHU_00960): large subunit ribosomal protein L20 [K02887]
STHU_43270: large subunit ribosomal protein L21 [K02888]
rplV (STHU_08480): large subunit ribosomal protein L22 [K02890]
rplW (STHU_08450): large subunit ribosomal protein L23 [K02892]
rplX (STHU_08540): large subunit ribosomal protein L24 [K02895]
rplY (STHU_47770): large subunit ribosomal protein L25 [K02897]
rpmA (STHU_43280): large subunit ribosomal protein L27 [K02899]
rpmB (STHU_41930): large subunit ribosomal protein L28 [K02902]
rpmC (STHU_08510): large subunit ribosomal protein L29 [K02904]
rplC (STHU_08430): large subunit ribosomal protein L3 [K02906]
rpmD (STHU_08610): large subunit ribosomal protein L30 [K02907]
rpmE (STHU_50020): large subunit ribosomal protein L31 [K02909]
rpmF (STHU_20900): large subunit ribosomal protein L32 [K02911]
rpmG (STHU_31690): large subunit ribosomal protein L33 [K02913]
rpmH (STHU_02210): large subunit ribosomal protein L34 [K02914]
rpmI (STHU_00950): large subunit ribosomal protein L35 [K02916]
rpmJ (STHU_39890): large subunit ribosomal protein L36 [K02919]
rplD (STHU_08440): large subunit ribosomal protein L4 [K02926]
rplE (STHU_08550): large subunit ribosomal protein L5 [K02931]
rplF (STHU_08580): large subunit ribosomal protein L6 [K02933]
rplL (STHU_08350): large subunit ribosomal protein L7/L12 [K02935]
rplI (STHU_23260): large subunit ribosomal protein L9 [K02939]
STHU_00670: small subunit ribosomal protein S1 [K02945]
rpsJ (STHU_08420): small subunit ribosomal protein S10 [K02946]
rpsK (STHU_08660): small subunit ribosomal protein S11 [K02948]
rpsL (STHU_08380): small subunit ribosomal protein S12 [K02950]
rpsM (STHU_08650): small subunit ribosomal protein S13 [K02952]
rpsN (STHU_08560): small subunit ribosomal protein S14 [K02954]
rpsO (STHU_44910): small subunit ribosomal protein S15 [K02956]
STHU_49460: small subunit ribosomal protein S16 [K02959]
rpsQ (STHU_08520): small subunit ribosomal protein S17 [K02961]
STHU_23280: small subunit ribosomal protein S18 [K02963]
rpsS (STHU_08470): small subunit ribosomal protein S19 [K02965]
rpsB (STHU_26770): small subunit ribosomal protein S2 [K02967]
rpsT (STHU_55560): small subunit ribosomal protein S20 [K02968]
STHU_34530: small subunit ribosomal protein S21 [K02970]
rpsU (STHU_41640): small subunit ribosomal protein S21 [K02970]
rpsC (STHU_08490): small subunit ribosomal protein S3 [K02982]
rpsD (STHU_17630): small subunit ribosomal protein S4 [K02986]
STHU_08600: small subunit ribosomal protein S5 [K02988]
STHU_23290: small subunit ribosomal protein S6 [K02990]
rpsG (STHU_08390): small subunit ribosomal protein S7 [K02992]
rpsH (STHU_08570): small subunit ribosomal protein S8 [K02994]
rpsI (STHU_27660): small subunit ribosomal protein S9 [K02996]

The pathway described above: Ribosome - Allostella humosa
KEGG pathway shum03010
Class: Genetic Information Processing > Translation
